EMBL GEMs Thermoanaerobacterium thermosaccharolyticum DSM 571: Nitrogen metabolism
Organism: Thermoanaerobacterium thermosaccharolyticum DSM 571
3 reactions and 1 gene.
The model file names no subsystems; reactions are grouped by the subsystem or pathway that their identifiers have in BiGG, VMH, KEGG or MetaCyc, so a group may be only a fragment of its pathway.

- ATP + CO2 + Ammonium <=> ADP + Carbamoyl phosphate + 2 H+ in the cytosol. Carbamate kinase (EC 2.7.2.2), encoded by arcC.
- 3 Ubiquinol-8 [cytosol] + 2 H+ [periplasm] + Nitrite [periplasm] => 3 Ubiquinone-8 [cytosol] + 2 H2O [periplasm] + Ammonium [periplasm]. Nitrite Reductase (Ubiquinole-8, periplasm), no gene assigned.
- 3 Menaquinol 8 [cytosol] + 2 H+ [periplasm] + Nitrite [periplasm] => 3 Menaquinone 8 [cytosol] + 2 H2O [periplasm] + Ammonium [periplasm]. Nitrite Reductase (Menaquinole-8, periplasm), no gene assigned.